Carbohydrate-active enzymes of one genome, by CAZy family (locus or protein name [GenBank protein]).
Glycoside Hydrolases (GH) in 91 proteins; GlycosylTransferases (GT) in 58 proteins; Polysaccharide Lyases (PL) in 10 proteins; Carbohydrate Esterases (CE) in 7 proteins; Auxiliary Activitys (AA) in 6 proteins; Carbohydrate-Binding Modules (CBM) in 36 proteins

GH1 (3): UA74_21070 [APU16239.1]; UA74_06755 [APU13422.1]; UA74_11810 [APU14422.1]
GH2 (2): UA74_18330 [APU15694.1]; UA74_08895 [APU13843.1]
GH3 (4): UA74_18875 [APU15803.1]; UA74_01375 [APU12365.1]; UA74_01990 [APU12485.1]; UA74_07320 [APU13533.1]
GH5 (1): UA74_06880 [APU13446.1]
GH5+CBM2 (1): UA74_13020 [APU14662.1]
GH6 (2): UA74_28775 [APU17751.1]; UA74_12160 [APU14492.1]
GH6+CBM2 (1): UA74_06610 [APU13395.1]
GH8 (1): UA74_10280 [APU14119.1]
GH10+CBM2 (1): UA74_05350 [APU13146.1]
GH13 (6): UA74_21240 [APU16273.1]; UA74_18080 [APU15644.1]; UA74_07260 [APU13521.1]; UA74_07510 [APU13571.1]; UA74_07505 [APU13570.1]; UA74_07885 [APU13645.1]
GH13+CBM20 (1): UA74_18130 [APU15654.1]
GH15 (2): UA74_29230 [APU17838.1]; UA74_01800 [APU12448.1]
GH16 (2): UA74_13920 [APU14842.1]; UA74_18340 [APU15696.1]
GH18+CBM5 (1): UA74_27250 [APU17453.1]
GH19 (1): UA74_06770 [APU13425.1]
GH20+CBM32 (1): UA74_19850 [APU15995.1]
GH25 (2): UA74_14195 [APU14897.1]; UA74_29245 [APU17841.1]
GH27 (1): UA74_20630 [APU16151.1]
GH29 (1): UA74_11845 [APU14429.1]
GH31 (1): UA74_07330 [APU13535.1]
GH33 (3): UA74_12685 [APU14595.1]; UA74_20340 [APU16093.1]; neuraminidase [APU12285.1]
GH35 (1): UA74_22270 [APU16472.1]
GH36 (1): UA74_18510 [APU15730.1]
GH42 (3): UA74_24210 [APU16858.1]; UA74_23870 [APU16792.1]; UA74_07355 [APU13540.1]
GH43 (5): UA74_14315 [APU14921.1]; UA74_17835 [APU15595.1]; UA74_20620 [APU16149.1]; UA74_03900 [APU12859.1]; UA74_01010 [APU12294.1]
GH43+CBM91 (1): UA74_23820 [APU16782.1]
GH51 (1): UA74_03905 [APU12860.1]
GH57 (1): UA74_06395 [APU13352.1]
GH64 (1): UA74_05935 [APU13261.1]
GH65 (1): UA74_20370 [APU16099.1]
GH74+CBM2 (1): UA74_18915 [APU15811.1]
GH76 (1): UA74_29675 [APU17927.1]
GH77 (1): UA74_06705 [APU13412.1]
GH81 (1): UA74_24735 [APU16961.1]
GH84 (1): UA74_14330 [APU14924.1]
GH95 (2): UA74_18230 [APU15674.1]; UA74_12580 [APU14576.1]
GH114 (1): UA74_18090 [APU15646.1]
GH121 (1): UA74_17875 [APU15603.1]
GH127 (2): UA74_17050 [APU15440.1]; UA74_17850 [APU15598.1]
GH141 (1): UA74_28360 [APU17673.1]
GH154 (2): UA74_24195 [APU16857.1]; UA74_23830 [APU16784.1]
GH171 (1): UA74_01370 [APU12364.1]
GH183 (1): UA74_22090 [APU16436.1]
GH184 (1): UA74_25210 [APU17053.1]
GHnc (6): UA74_23415 [APU16701.1]; UA74_03710 [APU12822.1]; UA74_03715 [APU12823.1]; UA74_03745 [APU12829.1]; UA74_03720 [APU12824.1]; UA74_22085 [APU16435.1]
GHnc+CBM50 (1): UA74_28415 [APU17684.1]
GT1 (9): UA74_13090 [APU14676.1]; UA74_17250 [APU15480.1]; UA74_17260 [APU15482.1]; UA74_17535 [APU15535.1]; UA74_13085 [APU14675.1]; UA74_16420 [APU15328.1]; UA74_13575 [APU14773.1]; UA74_05680 [APU13212.1]; UA74_10975 [APU14255.1]
GT2 (15): UA74_26665 [APU17338.1]; UA74_28790 [APU17754.1]; UA74_28805 [APU17757.1]; UA74_28785 [APU17753.1]; UA74_14700 [APU14996.1]; UA74_26630 [APU17331.1]; UA74_07740 [APU13617.1]; UA74_00655 [APU12230.1]; UA74_00695 [APU12238.1]; UA74_05070 [APU13090.1]; UA74_10390 [APU14141.1]; UA74_10410 [APU14145.1]; UA74_00685 [APU12236.1]; UA74_00665 [APU12232.1]; UA74_10395 [APU14142.1]
GT2+GTnc (1): UA74_26670 [APU17339.1]
GT4 (14): UA74_26660 [APU17337.1]; UA74_26655 [APU17336.1]; UA74_21015 [APU16228.1]; UA74_21180 [APU16261.1]; UA74_26675 [APU17340.1]; UA74_24875 [APU16989.1]; UA74_05080 [APU13092.1]; UA74_10775 [APU14215.1]; UA74_04565 [APU12992.1]; UA74_06385 [APU13350.1]; UA74_05085 [APU13093.1]; UA74_02220 [APU12531.1]; UA74_10385 [APU14140.1]; UA74_11725 [APU14405.1]
GT9 (3): UA74_10415 [APU14146.1]; UA74_11710 [APU14402.1]; UA74_10435 [APU14150.1]
GT20 (1): UA74_01805 [APU12449.1]
GT26 (1): UA74_28765 [APU17749.1]
GT28 (1): UA74_09645 [APU13992.1]
GT35 (1): UA74_06275 [APU13328.1]
GT39 (1): UA74_03415 [APU12764.1]
GT51 (3): UA74_29980 [APU17987.1]; UA74_21265 [APU16278.1]; UA74_01175 [APU12325.1]
GT87 (1): UA74_03820 [APU12843.1]
GT119 (2): UA74_09640 [APU13991.1]; UA74_00145 [APU12130.1]
GTnc (2): UA74_16510 [APU15334.1]; UA74_10380 [APU14139.1]
GTnc+GT4 (1): UA74_00320 [APU12164.1]
PL1 (2): UA74_23815 [APU16781.1]; UA74_23810 [APU16780.1]
PL3 (1): UA74_23915 [APU16801.1]
PL9 (1): UA74_13295 [APU14717.1]
PL11 (4): UA74_23120 [APU16642.1]; UA74_17225 (fragment) [APU15475.1]; UA74_23325 [APU16683.1]; UA74_11855 [APU14431.1]
PL26 (1): UA74_13265 [APU14711.1]
PL33 (1): UA74_24170 [APU16852.1]
CE3 (1): UA74_13045 [APU14667.1]
CE7 (1): UA74_20020 [APU16029.1]
CE9 (2): UA74_22180 [APU16454.1]; UA74_29490 [APU17890.1]
CE14 (3): UA74_18160 [APU15660.1]; UA74_04025 [APU12884.1]; UA74_04395 [APU12958.1]
AA10 (5): UA74_22245 [APU16467.1]; UA74_14260 [APU14910.1]; UA74_18035 [APU15635.1]; UA74_06020 [APU13278.1]; UA74_10785 [APU14217.1]
AA10+CBM2 (1): UA74_11965 [APU14453.1]
CBM2 (1): UA74_08675 [APU13799.1]
CBM2+GH48 (1): UA74_21060 [APU16237.1]
CBM2+GH62 (1): UA74_17055 [APU15441.1]
CBM4+GH9+CBM2 (1): UA74_07310 [APU13531.1]
CBM5+GH18 (1): UA74_01130 [APU12317.1]
CBM6 (4): UA74_13845 [APU14827.1]; UA74_12660 [APU14590.1]; UA74_20665 [APU16158.1]; UA74_27080 [APU17419.1]
CBM13 (1): UA74_27530 [APU17509.1]
CBM13+GH43 (1): UA74_19810 [APU15987.1]
CBM32 (1): UA74_18370 (fragment) [APU15702.1]
CBM32+GH158+CBM32 (1): UA74_19290 [APU15883.1]
CBM35 (1): UA74_05380 [APU13152.1]
CBM48+GH13 (6): UA74_21235 [APU16272.1]; UA74_21250 [APU16275.1]; UA74_07255 [APU13520.1]; UA74_07595 [APU13588.1]; UA74_07495 [APU13568.1]; UA74_06325 [APU13338.1]
CBM50 (2): UA74_20760 [APU16177.1]; UA74_16145 [APU15277.1]
CBM51 (1): UA74_01475 [APU12383.1]
CBM67+CBM67+GH78 (1): UA74_20385 [APU16102.1]
CBM67+GH78 (1): UA74_17945 [APU15617.1]

Together, these records describe Actinoalloteichus fjordicus ADI127-7.